Organism: Mycobacterium shimoidei. Proteins placed by automatic annotation (unreviewed entries).

Sub-pathway: IMP from hypoxanthine
Step 1 of 1: hypoxanthine phosphoribosyltransferase (EC 2.4.2.8). Genes: MSP7336_01514 (A0A375YWS9)
  IMP + diphosphate = hypoxanthine + 5-phospho-alpha-D-ribose 1-diphosphate [RHEA:17973]
  GMP + diphosphate = guanine + 5-phospho-alpha-D-ribose 1-diphosphate [RHEA:25424]

Pathway: IMP biosynthesis via salvage pathway (purine metabolism) in Mycobacterium shimoidei.
